Gut microbiome atlas model msp_0673: Riboflavin metabolism
Organism: unclassified Clostridiales 4 (metagenomic species pangenome msp_0673)
5 reactions.
The model file names no subsystems; reactions are grouped by the subsystem or pathway that their identifiers have in BiGG, VMH, KEGG or MetaCyc, so a group may be only a fragment of its pathway.

1. GTP 7,8-8,9-dihydrolase (pyrophosphate-forming) (rxn00300), EC 3.5.4.25
   3 H2O + GTP → PPi + Formate + H+ + 2,5-Diamino-6-(5'-phosphoribosylamino)-4-pyrimidineone  (cytosol)

2. 3,4-Dihydroxy-2-butanone 4-phosphate synthase (rxn05040), EC 4.1.99.12
   D-Ribulose5-phosphate → Formate + H+ + 3-4-dihydroxy-2-butanone4-phosphate  (cytosol)

3. ATP:FMN adenylyltransferase (rxn00122), EC 2.7.7.2
   ATP + FMN → PPi + FAD  (cytosol)

4. Riboflavin-5-phosphate phosphohydrolase (acid optimum) (rxn00391), EC 3.1.3.2
   H2O + FMN → Phosphate + H+ + Riboflavin  (cytosol)

5. ATP:riboflavin 5'-phosphotransferase (rxn00392), EC 2.7.1.26
   ATP + Riboflavin → ADP + FMN  (cytosol)